Pathway: Huntington disease - Ochotona curzoniae (black-lipped pika)
KEGG pathway ocz05016
Organism: Ochotona curzoniae (black-lipped pika) (Eukaryotes > Animals > Mammals > Lagomorpha)
Projected from a reference pathway through KEGG orthologs, so not all of it need apply to this organism.
Class: Human Diseases > Neurodegenerative disease

[Interactions and regulation (reference wiring, genes placed by orthology)]
* HTT has lost its interaction with REST.
* The complex of REST + RCOR1 + SIN3A + HDAC1/HDAC2 represses expression of BDNF.
* HTT has lost its interaction with the complex of CLTA group (CLTA, CLTB, CLTC, CLTCL1) + AP2A2 group (AP2A2, AP2A1, AP2B1, AP2M1, AP2S1) + 121151444 [HIP1]/121168015 [HIP1].
* HTT activates MAPK9/MAPK10/MAPK8.
* MAPK9/MAPK10/MAPK8 inhibits KIF5C group (KIF5C, KIF5B, KIF5A, KLC2, KLC1, KLC3, KLC4, 121166912 [KLC]) by phosphorylation.
* HTT has lost its interaction with 121151444 [HIP1]/121168015 [HIP1].
* The complex of 121151444 [HIP1]/121168015 [HIP1] + IFT57 activates CASP3.
* The complex of CREB1 group (CREB1, CREB3, CREB3L1, CREB3L3, CREB3L4, CREB3L2, CREB5, 121166463 [CREB3]) + HTT + TAF4B/TAF4 has lost its interaction with PPARGC1A.
* PPARGC1A has lost its interaction with TFAM, NRF1, SOD1, SOD2 and GPX1.
* HTT inhibits STX1A/121167987 [STX1A].
* STX1A/121167987 [STX1A] inhibits CACNA1B.
* The complex of HTT + TP53 induces expression of BAX and BBC3.
* L-Glutamate activates GRM5, GRIN1 and GRIA1 group (GRIA1, GRIA2, GRIA3, GRIA4).
* GRM5 activates GNAQ.
* GNAQ activates PLCB2 group (PLCB2, PLCB3, PLCB1, PLCB4).
* PLCB2 group activates D-myo-Inositol 1,4,5-trisphosphate.
* D-myo-Inositol 1,4,5-trisphosphate activates ITPR1.
* DLG4 activates GRIN1.
* Calcium cation activates TGM2.
* HTT activates ITPR1.
* HTT inhibits SDHA group (SDHA, SDHB, SDHC, SDHD) and 121153752 [UQCRFS1] group (121153752 [UQCRFS1], 121163902 [CYC1], 121165678 [QCR1], 121154766 [QCR6], 121172069 [QCR9], 121163211 [QCR10]).
* HTT indirectly inhibits KCNJ10.
* The complex of ERN1 + TRAF2 activates MAP3K5.
* MAP3K5 activates MAP2K7.
* MAP2K7 activates MAPK9/MAPK10/MAPK8 by phosphorylation.
* HTT activates MAP3K10.
* HTT inhibits the complex of PSMA6 group (PSMA6, PSMA2, PSMA8, PSMA7, PSMA5, PSMA1, PSMA3, PSMB6, PSMB7, PSMB3, PSMB2, PSMB5, PSMB1, PSMB4, 121155602 [PSMA6], 121166869 [PSMA4]) + PSMC2 group (PSMC2, PSMC1, PSMC4, PSMC6, PSMC3, PSMD2, PSMD1, PSMD3, PSMD12, PSMD11, PSMD6, PSMD7, PSMD13, PSMD4, PSMD14, SEM1, 121166979 [PSMC2], 121147316 [SHFM1], 121147347 [SHFM1], 121170708 [SHFM1]).
* MAP3K10 activates MAP2K7 by phosphorylation.
* 121145814 [CYC]/121147741 [CYC] activates CASP9.
* CASP9 activates CASP3.
* APAF1 activates CASP9.
* MTOR inhibits the complex of ULK1/ULK2 + ATG13 + RB1CC1 + ATG101/121155892 [ATG101] by phosphorylation.
* AMBRA1 activates BECN2/121166589 [BECN]/121169811 [BECN] by phosphorylation.
* HTT inhibits BECN2/121166589 [BECN]/121169811 [BECN].
* ATG2A/ATG2B binds WIPI1/WIPI2.
* RB1CC1 activates the complex of BECN2/121166589 [BECN]/121169811 [BECN] + PIK3R4 + NRBF2 + PIK3C3 + ATG14 by phosphorylation.
* The complex of BECN2/121166589 [BECN]/121169811 [BECN] + PIK3R4 + NRBF2 + PIK3C3 + ATG14 activates 1-Phosphatidyl-1D-myo-inositol 3-phosphate.
* 1-Phosphatidyl-1D-myo-inositol 3-phosphate activates WIPI1/WIPI2.

[Genes]
* SDHA (121154403): succinate dehydrogenase (ubiquinone) flavoprotein subunit [K00234; EC 1.3.5.1]
* SDHB (121161531): succinate dehydrogenase (ubiquinone) iron-sulfur subunit [K00235; EC 1.3.5.1]
* SDHC (121171484): succinate dehydrogenase (ubiquinone) cytochrome b560 subunit [K00236]
* SDHD (121154116): succinate dehydrogenase (ubiquinone) membrane anchor subunit [K00237]
* 121153752: ubiquinol-cytochrome c reductase iron-sulfur subunit [K00411; EC 7.1.1.8]
* 121163902: ubiquinol-cytochrome c reductase cytochrome c1 subunit [K00413]
* 121165678: ubiquinol-cytochrome c reductase core subunit 1 [K00414]
* 121154766: ubiquinol-cytochrome c reductase subunit 6 [K00416]
* 121172069: ubiquinol-cytochrome c reductase subunit 9 [K00419]
* 121163211: ubiquinol-cytochrome c reductase subunit 10 [K00420]
* GPX1 (121165702): glutathione peroxidase 1 isoform X1 [K00432; EC 1.11.1.9]
* PIK3C3 (121159655): (RefSeq) phosphatidylinositol 3-kinase catalytic subunit type 3 isoform X1 [K00914; EC 2.7.1.137]
* APAF1 (121156530): apoptotic protease-activating factor [K02084]
* ATP5PB (121168500): F-type H+-transporting ATPase subunit b [K02127]
* ATP5MC3 (121150681): F-type H+-transporting ATPase subunit c [K02128]
* ATP5MC2 (121156226): F-type H+-transporting ATPase subunit c [K02128]
* ATP5MC1 (121170235): F-type H+-transporting ATPase subunit c [K02128]
* ATP5F1A (121159662): F-type H+-transporting ATPase subunit alpha [K02132]
* ATP5F1B (121158616): F-type H+-transporting ATPase subunit beta [K02133; EC 7.1.2.2]
* ATP5F1D (121163079): F-type H+-transporting ATPase subunit delta [K02134]
* ATP5F1E (121161630): F-type H+-transporting ATPase subunit epsilon [K02135]
* ATP5F1C (121148150): F-type H+-transporting ATPase subunit gamma [K02136]
* ATP5PO (121156810): F-type H+-transporting ATPase subunit O [K02137]
* ATP5PD (121162584): F-type H+-transporting ATPase subunit d [K02138]
* BAX (121154854): apoptosis regulator BAX [K02159]
* CASP3 (121146714): caspase 3 [K02187; EC 3.4.22.56]
* 121148304: cytochrome c oxidase subunit 5a [K02264]
* 121165351: cytochrome c oxidase subunit 5b [K02265]
* 121151976: cytochrome c oxidase subunit 6A2, mitochondrial [K02266]
* 121151977: cytochrome c oxidase subunit 6A2, mitochondrial-like [K02266]
* 121154959: cytochrome c oxidase subunit 6B2 [K02267]
* 121151313: cytochrome c oxidase subunit 6c [K02268]
* COX7A2L (121164841): cytochrome c oxidase subunit 7A-related protein, mitochondrial isoform X1 [K02270]
* 121157165: cytochrome c oxidase subunit 7C, mitochondrial-like [K02272]
* 121158331: cytochrome c oxidase subunit 7C, mitochondrial-like [K02272]
* PSMA1 (121162206): (RefSeq) proteasome subunit alpha type-1 [K02725; EC 3.4.25.1]
* PSMA2 (121145612): 20S proteasome subunit alpha 2 [K02726; EC 3.4.25.1]
* PSMA3 (121149296): 20S proteasome subunit alpha 7 [K02727; EC 3.4.25.1]
* 121166869: proteasome subunit alpha type-4-like [K02728; EC 3.4.25.1]
* PSMA5 (121168539): 20S proteasome subunit alpha 5 [K02729; EC 3.4.25.1]
* PSMA6 (121148853): 20S proteasome subunit alpha 1 [K02730; EC 3.4.25.1]
* 121155602: 20S proteasome subunit alpha 1 [K02730; EC 3.4.25.1]
* PSMA8 (121159539): (RefSeq) proteasome subunit alpha-type 8 isoform X1 [K02731; EC 3.4.25.1]
* PSMA7 (121161692): (RefSeq) proteasome subunit alpha type-7 isoform X1 [K02731; EC 3.4.25.1]
* PSMB1 (121146065): 20S proteasome subunit beta 6 [K02732; EC 3.4.25.1]
* PSMB2 (121152234): 20S proteasome subunit beta 4 [K02734; EC 3.4.25.1]
* PSMB3 (121170170): 20S proteasome subunit beta 3 [K02735; EC 3.4.25.1]
* PSMB4 (121168610): 20S proteasome subunit beta 7 [K02736; EC 3.4.25.1]
* PSMB5 (121149073): 20S proteasome subunit beta 5 [K02737; EC 3.4.25.1]
* PSMB6 (121169700): 20S proteasome subunit beta 1 [K02738; EC 3.4.25.1]
* PSMB7 (121145048): 20S proteasome subunit beta 2 [K02739; EC 3.4.25.1]
* POLR2A (121169695): DNA-directed RNA polymerase II subunit RPB1 [K03006; EC 2.7.7.6]
* POLR2J (121151455): DNA-directed RNA polymerase II subunit RPB11 [K03008]
* 121167998: DNA-directed RNA polymerase II subunit RPB11 [K03008]
* POLR2B (121146991): DNA-directed RNA polymerase II subunit RPB2 [K03010; EC 2.7.7.6]
* POLR2C (121158057): DNA-directed RNA polymerase II subunit RPB3 [K03011]
* POLR2D (121150347): DNA-directed RNA polymerase II subunit RPB4 [K03012]
* POLR2E (121163224): DNA-directed RNA polymerases I, II, and III subunit RPABC1 [K03013]
* POLR2F (121160281): DNA-directed RNA polymerases I, II, and III subunit RPABC2 [K03014]
* POLR2G (121157585): (RefSeq) DNA-directed RNA polymerase II subunit RPB7 [K03015]
* POLR2H (121171295): DNA-directed RNA polymerases I, II, and III subunit RPABC3 [K03016]
* PSMD2 (121171139): 26S proteasome regulatory subunit N1 [K03028]
* PSMD4 (121168823): 26S proteasome regulatory subunit N10 [K03029]
* PSMD14 (121150622): 26S proteasome regulatory subunit N11 [K03030]
* PSMD1 (121151092): 26S proteasome regulatory subunit N2 [K03032]
* PSMD3 (121169888): 26S proteasome regulatory subunit N3 [K03033]
* PSMD12 (121162503): 26S proteasome regulatory subunit N5 [K03035]
* PSMD11 (121170422): 26S proteasome regulatory subunit N6 [K03036]
* PSMD6 (121165827): 26S proteasome regulatory subunit N7 [K03037]
* PSMD7 (121157950): 26S proteasome regulatory subunit N8 [K03038]
* PSMD13 (121150008): 26S proteasome regulatory subunit N9 [K03039]
* PSMC2 (121150382): 26S proteasome regulatory subunit T1 [K03061]
* 121166979: 26S proteasome regulatory subunit T1 [K03061]
* PSMC1 (121152909): 26S proteasome regulatory subunit T2 [K03062]
* PSMC4 (121153649): 26S proteasome regulatory subunit T3 [K03063]
* PSMC6 (121148635): 26S proteasome regulatory subunit T4 [K03064]
* PSMC3 (121156467): 26S proteasome regulatory subunit T5 [K03065]
* TBPL1 (121146223): transcription initiation factor TFIID TATA-box-binding protein [K03120]
* TBP (121146294): transcription initiation factor TFIID TATA-box-binding protein [K03120]
* TBPL2 (121149071): transcription initiation factor TFIID TATA-box-binding protein [K03120]
* TAF4B (121159629): transcription initiation factor TFIID subunit 4 [K03129]
* TAF4 (121161689): transcription initiation factor TFIID subunit 4 [K03129]
* TRAF2 (121144517): (RefSeq) TNF receptor-associated factor 2 isoform X1 [K03173; EC 2.3.2.27]
* NDUFS1 (121159427): NADH dehydrogenase (ubiquinone) Fe-S protein 1 [K03934; EC 7.1.1.2]
* NDUFS2 (121171472): NADH dehydrogenase (ubiquinone) Fe-S protein 2 [K03935; EC 7.1.1.2]
* NDUFS3 (121156471): NADH dehydrogenase (ubiquinone) Fe-S protein 3 [K03936; EC 7.1.1.2]
* NDUFS4 (121154527): NADH dehydrogenase (ubiquinone) Fe-S protein 4 [K03937]
* NDUFS5 (121152373): NADH dehydrogenase (ubiquinone) Fe-S protein 5 [K03938]
* NDUFS6 (121154609): NADH dehydrogenase (ubiquinone) Fe-S protein 6 [K03939]
* NDUFS7 (121163077): NADH dehydrogenase (ubiquinone) Fe-S protein 7 [K03940; EC 7.1.1.2]
* NDUFS8 (121150227): NADH dehydrogenase (ubiquinone) Fe-S protein 8 [K03941; EC 7.1.1.2]
* NDUFV1 (121150019): NADH dehydrogenase (ubiquinone) flavoprotein 1 [K03942; EC 7.1.1.2]
* 121147405: NADH dehydrogenase (ubiquinone) flavoprotein 2 [K03943; EC 7.1.1.2]
* NDUFV2 (121149930): NADH dehydrogenase (ubiquinone) flavoprotein 2 [K03943; EC 7.1.1.2]
* NDUFV3 (121160677): NADH dehydrogenase (ubiquinone) flavoprotein 3 [K03944]
* 121156541: NADH dehydrogenase (ubiquinone) 1 alpha subcomplex subunit 1 [K03945]
* NDUFA1 (121169190): NADH dehydrogenase (ubiquinone) 1 alpha subcomplex subunit 1 [K03945]
* NDUFA2 (121151110): NADH dehydrogenase (ubiquinone) 1 alpha subcomplex subunit 2 [K03946]
* NDUFA3 (121154958): NADH dehydrogenase [ubiquinone] 1 alpha subcomplex subunit 3 [K03947]
* COXFA4 (121145812): NADH dehydrogenase (ubiquinone) 1 alpha subcomplex subunit 4 [K03948]
* 121146818: NADH dehydrogenase (ubiquinone) 1 alpha subcomplex subunit 4 [K03948]
* COXFA4L2 (121163052): NADH dehydrogenase (ubiquinone) 1 alpha subcomplex subunit 4 [K03948]
* 121153457: NADH dehydrogenase (ubiquinone) 1 alpha subcomplex subunit 5 [K03949]
* NDUFA5 (121170912): NADH dehydrogenase (ubiquinone) 1 alpha subcomplex subunit 5 [K03949]
* NDUFA6 (121160859): NADH dehydrogenase (ubiquinone) 1 alpha subcomplex subunit 6 [K03950]
* NDUFA7 (121163040): NADH dehydrogenase (ubiquinone) 1 alpha subcomplex subunit 7 [K03951]
* NDUFA8 (121144719): NADH dehydrogenase (ubiquinone) 1 alpha subcomplex subunit 8 [K03952]
* NDUFA9 (121155441): NADH dehydrogenase (ubiquinone) 1 alpha subcomplex subunit 9 [K03953]
* NDUFA10 (121151143): NADH dehydrogenase (ubiquinone) 1 alpha subcomplex subunit 10 [K03954]
* NDUFAB1 (121151609): NADH dehydrogenase (ubiquinone) 1 alpha/beta subcomplex 1, acyl-carrier protein [K03955]
* NDUFA11 (121163412): NADH dehydrogenase (ubiquinone) 1 alpha subcomplex subunit 11 [K03956]
* NDUFB1 (121152896): NADH dehydrogenase (ubiquinone) 1 beta subcomplex subunit 1 [K03957]
* NDUFB2 (121170928): NADH dehydrogenase (ubiquinone) 1 beta subcomplex subunit 2 [K03958]
* NDUFB3 (121150783): NADH dehydrogenase (ubiquinone) 1 beta subcomplex subunit 3 [K03959]
* 121168109: NADH dehydrogenase (ubiquinone) 1 beta subcomplex subunit 3 [K03959]
* NDUFB4 (121171293): NADH dehydrogenase (ubiquinone) 1 beta subcomplex subunit 4 [K03960]
* NDUFB5 (121171221): NADH dehydrogenase (ubiquinone) 1 beta subcomplex subunit 5 [K03961]
* NDUFB7 (121163415): NADH dehydrogenase (ubiquinone) 1 beta subcomplex subunit 7 [K03963]
* NDUFB8 (121164238): NADH dehydrogenase (ubiquinone) 1 beta subcomplex subunit 8 [K03964]
* NDUFB9 (121155876): NADH dehydrogenase (ubiquinone) 1 beta subcomplex subunit 9 [K03965]
* NDUFC1 (121147064): NADH dehydrogenase (ubiquinone) 1 subunit C1 [K03967]
* NDUFC2 (121145432): NADH dehydrogenase (ubiquinone) 1 subunit C2 [K03968]
* BDNF (121156520): brain-derived neurotrophic factor [K04355]
* CASP9 (121161516): caspase 9 [K04399; EC 3.4.22.62]
* MAP3K10 (121153648): mitogen-activated protein kinase kinase kinase 10 [K04418; EC 2.7.11.25]
* MAP3K5 (121146116): mitogen-activated protein kinase kinase kinase 5 [K04426; EC 2.7.11.25]
* MAP2K7 (121163121): mitogen-activated protein kinase kinase 7 [K04431; EC 2.7.12.2]
* MAPK9 (121145550): mitogen-activated protein kinase 8/9/10 (c-Jun N-terminal kinase) [K04440; EC 2.7.11.24]
* MAPK10 (121147366): mitogen-activated protein kinase 8/9/10 (c-Jun N-terminal kinase) [K04440; EC 2.7.11.24]
* MAPK8 (121149874): mitogen-activated protein kinase 8/9/10 (c-Jun N-terminal kinase) [K04440; EC 2.7.11.24]
* TP53 (121169772): tumor protein p53 [K04451]
* CREBBP (121151715): E1A/CREB-binding protein [K04498; EC 2.3.1.48]
* EP300 (121160642): histone acetyltransferase p300 isoform X1 [K04498; EC 2.3.1.48]
* 121167857: E1A/CREB-binding protein [K04498; EC 2.3.1.48]
* HTT (121146856): (RefSeq) huntingtin [K04533]
* 121151444: huntingtin-interacting protein 1 isoform X1 [K04559]
* 121168015: huntingtin-interacting protein 1 isoform X1 [K04559]
* STX1A (121151935): (RefSeq) syntaxin-1A isoform X1 [K04560]
* 121167987: syntaxin-1A isoform X1 [K04560]
* SOD2 (121146031): superoxide dismutase, Fe-Mn family [K04564; EC 1.15.1.1]
* SOD1 (121156786): superoxide dismutase, Cu-Zn family [K04565; EC 1.15.1.1]
* GRM5 (121145252): metabotropic glutamate receptor 5 [K04604]
* GNAQ (121162037): (RefSeq) guanine nucleotide-binding protein G(q) subunit alpha isoform X1 [K04634]
* IFT57 (121156701): intraflagellar transport protein 57 [K04638]
* CLTA (121172429): (RefSeq) clathrin light chain A isoform X1 [K04644]
* CLTB (121146197): (RefSeq) clathrin light chain B isoform X1 [K04645]
* CLTC (121170066): (RefSeq) clathrin heavy chain 1 isoform X1 [K04646]
* CLTCL1 (121171855): (RefSeq) clathrin heavy chain 2 [K04646]
* HAP1 (121170383): (RefSeq) huntingtin-associated protein 1 [K04647]
* DCTN1 (121165162): (RefSeq) dynactin subunit 1 isoform X1 [K04648]
* SP1 (121156029): transcription factor Sp1 [K04684]
* CACNA1B (121144561): voltage-dependent calcium channel N type alpha-1B [K04849]
* ITPR1 (121166067): inositol 1,4,5-triphosphate receptor type 1 [K04958]
* KCNJ10 (121171623): potassium inwardly-rectifying channel subfamily J member 10 [K05003]
* GRIA1 (121165249): glutamate receptor 1 [K05197]
* GRIA2 (121150422): glutamate receptor 2 [K05198]
* GRIA3 (121169330): glutamate receptor 3 [K05199]
* GRIA4 (121154274): glutamate receptor 4 [K05200]
* GRIN1 (121172467): glutamate receptor ionotropic, NMDA 1 [K05208]
* SLC1A2 (121156422): solute carrier family 1 (glial high affinity glutamate transporter), member 2 [K05613]
* SLC1A3 (121154640): (RefSeq) excitatory amino acid transporter 1 isoform X1 [K05614]
* TGM2 (121157344): transglutaminase 2 [K05625; EC 2.3.2.13]
* PLCB2 (121148559): (RefSeq) 1-phosphatidylinositol 4,5-bisphosphate phosphodiesterase beta-2 isoform X1 [K05858; EC 3.1.4.11]
* PLCB3 (121150217): (RefSeq) 1-phosphatidylinositol 4,5-bisphosphate phosphodiesterase beta-3 isoform X1 [K05858; EC 3.1.4.11]
* PLCB1 (121157016): (RefSeq) 1-phosphatidylinositol 4,5-bisphosphate phosphodiesterase beta-1 isoform X1 [K05858; EC 3.1.4.11]
* PLCB4 (121157174): (RefSeq) 1-phosphatidylinositol 4,5-bisphosphate phosphodiesterase beta-4 isoform X1 [K05858; EC 3.1.4.11]
* VDAC1 (121150668): voltage-dependent anion channel protein 1 [K05862]
* SLC25A4 (121146363): solute carrier family 25 (mitochondrial adenine nucleotide translocator), member 4/5/6/31 [K05863]
* SLC25A31 (121147204): solute carrier family 25 (mitochondrial adenine nucleotide translocator), member 4/5/6/31 [K05863]
* 121148060: solute carrier family 25 (mitochondrial adenine nucleotide translocator), member 4/5/6/31 [K05863]
* SLC25A5 (121169257): solute carrier family 25 (mitochondrial adenine nucleotide translocator), member 4/5/6/31 [K05863]
* CREB1 (121159431): cyclic AMP-responsive element-binding protein 1 [K05870]
* HDAC1 (121152200): histone deacetylase 1/2 [K06067; EC 3.5.1.98]
* HDAC2 (121156347): histone deacetylase 1/2 [K06067; EC 3.5.1.98]
* PPARGC1A (121146843): alpha peroxisome proliferator-activated receptor gamma coactivator 1-alpha [K07202]
* MTOR (121161492): serine/threonine-protein kinase mTOR [K07203; EC 2.7.11.1]
* TUBAL3 (121148204): (RefSeq) tubulin alpha chain-like 3 [K07374]
* TUBA8 (121152473): (RefSeq) tubulin alpha-8 chain [K07374]
* 121155336: tubulin alpha-1A chain isoform X1 [K07374]
* 121155358: tubulin alpha-1B chain [K07374]
* 121155366: tubulin alpha-1C chain [K07374]
* 121155396: tubulin alpha-1C chain-like [K07374]
* TUBA4A (121160605): (RefSeq) tubulin alpha-4A chain [K07374]
* 121164435: tubulin alpha-1C chain-like [K07374]
* 121164436: tubulin alpha-1C chain-like [K07374]
* 121169289: tubulin alpha-1C chain-like [K07374]
* 121171934: tubulin alpha-3 chain [K07374]
* 121171971: tubulin alpha-3 chain [K07374]
* 121157768: tubulin beta-3 chain [K07375]
* 121159049: tubulin beta-2A chain isoform X1 [K07375]
* 121159050: tubulin beta-2B chain isoform X1 [K07375]
* TUBB1 (121161680): (RefSeq) tubulin beta-1 chain isoform X1 [K07375]
* TUBB4A (121163326): (RefSeq) tubulin beta-4A chain isoform X1 [K07375]
* TUBB6 (121165858): (RefSeq) tubulin beta-6 chain isoform X1 [K07375]
* TUBB (121167447): (RefSeq) tubulin beta chain isoform X1 [K07375]
* 121167790: tubulin beta-2A chain isoform X1 [K07375]
* 121167791: tubulin beta-2B chain isoform X1 [K07375]
* TUBB4B (121172478): (RefSeq) tubulin beta-4B chain isoform X1 [K07375]
* ULK2 (121169646): (RefSeq) serine/threonine-protein kinase ULK2 [K08269; EC 2.7.11.1]
* ATG13 (121156452): (RefSeq) autophagy-related protein 13 isoform X1 [K08331]
* PIK3R4 (121144654): (RefSeq) phosphoinositide 3-kinase regulatory subunit 4 isoform X1 [K08333; EC 2.7.11.1]
* BECN2 (121148219): (RefSeq) beclin-2 [K08334]
* 121166589: beclin-1 [K08334]
* 121169811: beclin-1 isoform X1 [K08334]
* PPARG (121166115): peroxisome proliferator-activated receptor gamma [K08530]
* 121145814: cytochrome c, somatic [K08738]
* 121147741: cytochrome c-like [K08738]
* UCP1 (121147312): solute carrier family 25 (mitochondrial uncoupling protein), member 7 [K08769]
* ERN1 (121162487): serine/threonine-protein kinase/endoribonuclease IRE1 [K08852; EC 2.7.11.1, 3.1.26.-]
* CREB5 (121145888): cyclic AMP-responsive element-binding protein 5 [K09047]
* CREB3 (121144611): cyclic AMP-responsive element-binding protein 3 [K09048]
* CREB3L1 (121156555): cyclic AMP-responsive element-binding protein 3 [K09048]
* CREB3L3 (121163237): cyclic AMP-responsive element-binding protein 3 [K09048]
* 121166463: cyclic AMP-responsive element-binding protein 3 [K09048]
* CREB3L4 (121168640): cyclic AMP-responsive element-binding protein 3 [K09048]
* CREB3L2 (121171000): cyclic AMP-responsive element-binding protein 3 [K09048]
* REST (121146980): RE1-silencing transcription factor [K09222]
* PPIF (121153435): peptidyl-prolyl isomerase F (cyclophilin D) [K09565; EC 5.2.1.8]
* BBC3 (121154827): Bcl-2-binding component 3 [K10132]
* KIF5C (121150850): (RefSeq) kinesin heavy chain [K10396; EC 5.6.1.3]
* KIF5B (121161607): (RefSeq) kinesin-1 heavy chain [K10396; EC 5.6.1.3]
* KIF5A (121162995): (RefSeq) kinesin heavy chain isoform X1 [K10396; EC 5.6.1.3]
* KLC2 (121150259): (RefSeq) kinesin light chain 2 isoform X1 [K10407]
* KLC1 (121152830): (RefSeq) kinesin light chain 1 isoform X1 [K10407]
* KLC3 (121153562): (RefSeq) kinesin light chain 3 [K10407]
* KLC4 (121158593): (RefSeq) kinesin light chain 4 isoform X1 [K10407]
* 121166912: kinesin light chain 3 [K10407]
* DNAH11 (121145619): dynein axonemal heavy chain [K10408]
* DNAH7 (121150742): dynein axonemal heavy chain [K10408]
* 121152014: dynein axonemal heavy chain [K10408]
* DNAH5 (121154619): dynein axonemal heavy chain [K10408]
* DNAH8 (121158272): dynein axonemal heavy chain [K10408]
* 121158908: dynein axonemal heavy chain [K10408]
* DNAH10 (121160931): dynein axonemal heavy chain [K10408]
* DNAH17 (121162656): dynein axonemal heavy chain [K10408]
* DNAH6 (121164982): dynein axonemal heavy chain [K10408]
* DNAH1 (121165759): dynein axonemal heavy chain [K10408]
* DNAH12 (121166023): dynein axonemal heavy chain [K10408]
* 121167455: dynein axonemal heavy chain [K10408]
* 121167960: dynein axonemal heavy chain [K10408]
* DNAH9 (121169731): dynein axonemal heavy chain [K10408]
* DNAH2 (121169810): dynein axonemal heavy chain [K10408]
* DNAI1 (121144726): dynein axonemal intermediate chain 1 [K10409]
* DNAL1 (121153138): dynein axonemal light chain 1 [K10411]
* DNAL4 (121160503): dynein axonemal light chain 4 [K10412]
* DCTN2 (121158403): dynactin 2 [K10424]
* 121166987: dynactin 2 [K10424]
* DCTN3 (121144862): dynactin 3 [K10425]
* DCTN4 (121151230): dynactin 4 [K10426]
* DCTN5 (121151606): dynactin 5 [K10427]
* DCTN6 (121165556): dynactin 6 [K10428]
* SEM1 (121145726): (RefSeq) 26S proteasome complex subunit SEM1 isoform X1 [K10881]
* 121147316: LOW QUALITY PROTEIN: 26S proteasome complex subunit SEM1-like [K10881]
* 121147347: LOW QUALITY PROTEIN: 26S proteasome complex subunit SEM1-like [K10881]
* 121170708: LOW QUALITY PROTEIN: 26S proteasome complex subunit SEM1-like [K10881]
* DNAI2 (121162369): dynein axonemal intermediate chain 2 [K11143]
* NDUFA12 (121156794): NADH dehydrogenase (ubiquinone) 1 alpha subcomplex subunit 12 [K11352]
* NDUFA13 (121160422): NADH dehydrogenase (ubiquinone) 1 alpha subcomplex subunit 13 [K11353]
* SIN3A (121149495): paired amphipathic helix protein Sin3a [K11644]
* AP2A2 (121150321): (RefSeq) AP-2 complex subunit alpha-2 isoform X1 [K11824]
* AP2A1 (121154878): (RefSeq) AP-2 complex subunit alpha-1 isoform X1 [K11824]
* AP2B1 (121169817): (RefSeq) AP-2 complex subunit beta isoform X1 [K11825]
* AP2M1 (121171145): (RefSeq) AP-2 complex subunit mu isoform X1 [K11826]
* AP2S1 (121154823): (RefSeq) AP-2 complex subunit sigma [K11827]
* DLG4 (121169696): (RefSeq) disks large homolog 4 isoform X1 [K11828]
* RCOR1 (121152845): REST corepressor 1 [K11829]
* TFAM (121153334): transcription factor A, mitochondrial [K11830]
* NRF1 (121171010): nuclear respiratory factor 1 [K11831]
* VDAC2 (121153428): voltage-dependent anion channel protein 2 [K15040]
* VDAC3 (121165530): voltage-dependent anion channel protein 3 [K15041]
* ACTR1A (121164197): (RefSeq) alpha-centractin [K16575]
* ACTR1B (121165043): (RefSeq) beta-centractin [K16575]
* ACTR10 (121149295): actin-related protein 10 [K16576]
* 121168295: actin-related protein 10 [K16576]
* RB1CC1 (121151279): (RefSeq) RB1-inducible coiled-coil protein 1 isoform X1 [K17589]
* ATG14 (121148737): (RefSeq) beclin 1-associated autophagy-related key regulator [K17889]
* ATG2A (121150166): (RefSeq) autophagy-related protein 2 homolog A isoform X1 [K17906]
* ATG2B (121152874): (RefSeq) autophagy-related protein 2 homolog B isoform X1 [K17906]
* WIPI1 (121162515): (RefSeq) WD repeat domain phosphoinositide-interacting protein 1 isoform X1 [K17908]
* WIPI2 (121162798): (RefSeq) WD repeat domain phosphoinositide-interacting protein 2 isoform X1 [K17908]
* AMBRA1 (121156450): (RefSeq) activating molecule in BECN1-regulated autophagy protein 1 isoform X1 [K17985]
* 121155892: autophagy-related protein 101 isoform X1 [K19730]
* ATG101 (121167234): (RefSeq) autophagy-related protein 101 [K19730]
* NRBF2 (121153349): (RefSeq) nuclear receptor-binding factor 2 isoform X1 [K21246]
* ULK1 (121160944): (RefSeq) serine/threonine-protein kinase ULK1 isoform X1 [K21357; EC 2.7.11.1]
